Organism: Roseicyclus mahoneyensis. Proteins placed by automatic annotation (unreviewed entries).

Sub-pathway: heme A from heme O
Step 1 of 1: heme a synthase (EC 1.17.99.9). Genes: ctaA (C7455_101703, A0A316H515)
  Fe(II)-heme o + 2 A + H2O = Fe(II)-heme a + 2 AH2 [RHEA:63388]

Pathway: heme A biosynthesis (porphyrin-containing compound metabolism) in Roseicyclus mahoneyensis.
